Organism: Lotus japonicus
Source: MapMan bin assignment (PLAZA 5.0)

Genes assigned to this bin (3):
- LjContig00081g0020819
- Lj6g0000018
- Lj4g0009217

MapMan bin: Secondary metabolism > terpenoids > mevalonate pathway > acetyl-CoA C-acyltransferase
Identifier: 9.1.1.1
Parent bin: Secondary metabolism > terpenoids > mevalonate pathway
